Cysteine and methionine metabolism - Spirosoma oryzicola
KEGG pathway soq00270
Organism: Spirosoma oryzicola (Prokaryotes > Bacteria > Bacteroidota > Spirosoma)
Projected from a reference pathway through KEGG orthologs, so not all of it need apply to this organism.
Class: Metabolism > Amino acid metabolism

Cysteine and methionine are sulfur-containing amino acids. Cysteine is synthesized from serine through different pathways in different organism groups. In bacteria and plants, cysteine is converted from serine (via acetylserine) by transfer of hydrogen sulfide. In animals, methionine-derived homocysteine is used as sulfur source and its condensation product with serine (cystathionine) is converted to cysteine. Cysteine is metabolized to pyruvate in multiple routes. Methionine is an essential amino acid, which animals cannot synthesize. In bacteria and plants, methionine is synthesized from aspartate. S-Adenosylmethionine (SAM), synthesized from methionine and ATP, is a methyl group donor in many important transfer reactions including DNA methylation for regulation of gene expression. SAM may also be used to regenerate methionine in the methionine salvage pathway.

[Methionine degradation (module M00035, complete in this genome)]
(1) L-Methionine => S-Adenosyl-L-methionine. Orthophosphate + Diphosphate + S-Adenosyl-L-methionine <=> ATP + L-Methionine + H2O (R00177, EC 2.5.1.6). Catalysed by S-adenosylmethionine synthetase: metK (LQ777_18590).
(2) S-Adenosyl-L-methionine => S-Adenosyl-L-homocysteine. S-Adenosyl-L-methionine + DNA cytosine <=> S-Adenosyl-L-homocysteine + 5-Methylcytosine in DNA (R04858, EC 2.1.1.37). Catalysed by DNA (cytosine-5)-methyltransferase 1: LQ777_10040.
(3) S-Adenosyl-L-homocysteine => L-Homocysteine. S-Adenosyl-L-homocysteine + H2O <=> Adenosine + L-Homocysteine (R00192, EC 3.13.2.1). Catalysed by adenosylhomocysteinase: ahcY (LQ777_06890).
(4) L-Serine + L-Homocysteine => L-Cystathionine. L-Serine + L-Homocysteine <=> L-Cystathionine + H2O (R01290, EC 4.2.1.22). Catalysed by cystathionine beta-synthase: LQ777_02720.

[Cysteine biosynthesis, serine => cysteine (module M00021, complete in this genome)]
(1) L-Serine <=> O-Acetyl-L-serine. L-Serine + Acetyl-CoA <=> O-Acetyl-L-serine + CoA (R00586, EC 2.3.1.30). Catalysed by serine O-acetyltransferase: LQ777_13920.
(2) O-Acetyl-L-serine + Hydrogen sulfide => L-Cysteine. O-Acetyl-L-serine + Hydrogen sulfide <=> L-Cysteine + Acetate (R00897, EC 2.5.1.47). Catalysed by cysteine synthase: cysK (LQ777_13925), LQ777_24265.

[Methionine biosynthesis, aspartate => homoserine => methionine (module M00017, partly present)]
(1) L-Aspartate => 4-Phospho-L-aspartate. ATP + L-Aspartate <=> ADP + 4-Phospho-L-aspartate (R00480, EC 2.7.2.4). Catalysed by aspartate kinase: LQ777_00580, LQ777_22845; bifunctional aspartokinase / homoserine dehydrogenase 1: thrA (LQ777_03600).
(2) 4-Phospho-L-aspartate => L-Aspartate 4-semialdehyde. L-Aspartate 4-semialdehyde + Orthophosphate + NADP+ <=> 4-Phospho-L-aspartate + NADPH + H+ (R02291, EC 1.2.1.11). Catalysed by aspartate-semialdehyde dehydrogenase: LQ777_01060.
(3) L-Aspartate 4-semialdehyde <=> L-Homoserine. L-Homoserine + NAD+ <=> L-Aspartate 4-semialdehyde + NADH + H+ (R01773, EC 1.1.1.3). Catalysed by bifunctional aspartokinase / homoserine dehydrogenase 1: thrA. Alternatively: L-Homoserine + NADP+ <=> L-Aspartate 4-semialdehyde + NADPH + H+ (R01775, EC 1.1.1.3). Catalysed by bifunctional aspartokinase / homoserine dehydrogenase 1: thrA.
(4) L-Homoserine <=> O-Succinyl-L-homoserine. Succinyl-CoA + L-Homoserine <=> CoA + O-Succinyl-L-homoserine (R01777, EC 2.3.1.46). Catalysed by homoserine O-acetyltransferase/O-succinyltransferase: metX (LQ777_20590).
(5) O-Succinyl-L-homoserine => L-Cystathionine. O-Succinyl-L-homoserine + L-Cysteine <=> L-Cystathionine + Succinate (R03260, EC 2.5.1.48). Catalysed by cystathionine gamma-synthase: LQ777_12105.
(6) From the product of step 3: L-Homoserine => O-Phospho-L-homoserine. ATP + L-Homoserine <=> ADP + O-Phospho-L-homoserine (R01771, EC 2.7.1.39). Catalysed by homoserine kinase: LQ777_03225.
(7) O-Phospho-L-homoserine => L-Cystathionine. Reaction R13363. No gene is listed for this step.
(8) L-Cystathionine => L-Homocysteine. Reaction R01286. No gene is listed for this step.
(9) L-Homocysteine => L-Methionine. 5-Methyltetrahydrofolate + L-Homocysteine <=> Tetrahydrofolate + L-Methionine (R00946, EC 2.1.1.13). Catalysed by 5-methyltetrahydrofolate--homocysteine methyltransferase: metH (LQ777_06170). Alternatively: 5-Methyltetrahydropteroyltri-L-glutamate + L-Homocysteine <=> Tetrahydropteroyltri-L-glutamate + L-Methionine (R04405, EC 2.1.1.14). Catalysed by 5-methyltetrahydropteroyltriglutamate--homocysteine methyltransferase: LQ777_17335, metE (LQ777_26670).

[Further reactions]
  5'-Methylthioadenosine => 5-Methylthio-D-ribose. 5'-Methylthioadenosine + H2O <=> Adenine + 5-Methylthio-D-ribose (R01401, EC 3.2.2.9). Catalysed by adenosylhomocysteine nucleosidase: LQ777_20615.
  5-Methylthio-D-ribose => S-Methyl-5-thio-D-ribose 1-phosphate. ATP + 5-Methylthio-D-ribose <=> ADP + S-Methyl-5-thio-D-ribose 1-phosphate (R04143, EC 2.7.1.100). Catalysed by 5-methylthioribose kinase: LQ777_23730.
  5'-Methylthioadenosine => S-Methyl-5-thio-D-ribose 1-phosphate. 5'-Methylthioadenosine + Orthophosphate <=> Adenine + S-Methyl-5-thio-D-ribose 1-phosphate (R01402, EC 2.4.2.28). Catalysed by purine-nucleoside/S-methyl-5'-thioadenosine phosphorylase / adenosine deaminase: pgeF (LQ777_20390).
  S-Adenosyl-L-homocysteine => S-Ribosyl-L-homocysteine. S-Adenosyl-L-homocysteine + H2O <=> S-Ribosyl-L-homocysteine + Adenine (R00194, EC 3.2.2.9). Catalysed by adenosylhomocysteine nucleosidase: LQ777_20615.
  L-Cystathionine <=> L-Cysteine. L-Cystathionine + H2O <=> L-Cysteine + Ammonia + 2-Oxobutanoate (R01001, EC 4.4.1.1). Catalysed by cystathionine gamma-lyase: LQ777_00555.
  Methanethiol => L-Methionine. O-Acetyl-L-homoserine + Methanethiol <=> L-Methionine + Acetate (R00651, EC 2.5.1.49). Catalysed by O-acetylhomoserine (thiol)-lyase: LQ777_17090.
  L-Homoserine => O-Acetyl-L-homoserine. Acetyl-CoA + L-Homoserine <=> CoA + O-Acetyl-L-homoserine (R01776, EC 2.3.1.31). Catalysed by homoserine O-acetyltransferase/O-succinyltransferase: metX.
  O-Acetyl-L-homoserine => L-Homocysteine. O-Acetyl-L-homoserine + Hydrogen sulfide <=> L-Homocysteine + Acetate (R01287, EC 2.5.1.49). Catalysed by O-acetylhomoserine (thiol)-lyase: LQ777_17090.
  O-Acetyl-L-homoserine => L-Homocysteine. O-Acetyl-L-homoserine + Thiosulfate + Thioredoxin + H+ <=> L-Homocysteine + Sulfite + Thioredoxin disulfide + Acetate (R02026). Catalysed by cystathionine gamma-synthase: LQ777_12105; O-acetylhomoserine (thiol)-lyase: LQ777_17090.
  O-Acetyl-L-homoserine => L-Cystathionine. O-Acetyl-L-homoserine + L-Cysteine <=> L-Cystathionine + Acetate (R03217, EC 2.5.1.48). Catalysed by cystathionine gamma-synthase: LQ777_12105.
  O-Succinyl-L-homoserine => 2-Oxobutanoate. O-Succinyl-L-homoserine + H2O <=> 2-Oxobutanoate + Succinate + Ammonia (R00999, EC 2.5.1.48). Catalysed by cystathionine gamma-synthase: LQ777_12105.
  2-Oxobutanoate <=> (S)-2-Aminobutanoate. (S)-2-Aminobutanoate + 2-Oxoglutarate <=> 2-Oxobutanoate + L-Glutamate (R10991, EC 2.6.1.42). Catalysed by branched-chain amino acid aminotransferase: LQ777_00605, LQ777_05115, LQ777_08290.
  O-Succinyl-L-homoserine => L-Homocysteine. O-Succinyl-L-homoserine + Hydrogen sulfide <=> L-Homocysteine + Succinate (R01288, EC 2.5.1.48, 2.5.1.-). Catalysed by cystathionine gamma-synthase: LQ777_12105; O-succinylhomoserine sulfhydrylase: LQ777_09495.
  L-Cysteine <=> Pyruvate. L-Cysteine + H2O <=> Hydrogen sulfide + Pyruvate + Ammonia (R00782, EC 4.4.1.1). Catalysed by cystathionine gamma-lyase: LQ777_00555.
  3-Sulfino-L-alanine => 3-Sulfinylpyruvate. 3-Sulfino-L-alanine + 2-Oxoglutarate <=> 3-Sulfinylpyruvate + L-Glutamate (R02619, EC 2.6.1.1). Catalysed by aspartate aminotransferase: LQ777_01975.
  L-Cysteine <=> Mercaptopyruvate. L-Cysteine + 2-Oxoglutarate <=> Mercaptopyruvate + Glutamate (R00896, EC 2.6.1.1). Catalysed by aspartate aminotransferase: LQ777_01975.
  L-Cysteate <=> 3-Sulfopyruvate. L-Cysteate + 2-Oxoglutarate <=> 3-Sulfopyruvate + L-Glutamate (R02433, EC 2.6.1.1). Catalysed by aspartate aminotransferase: LQ777_01975.
  D-Cysteine => Pyruvate. D-Cysteine + H2O <=> Hydrogen sulfide + Ammonia + Pyruvate (R01874, EC 4.4.1.15). Catalysed by D-cysteine desulfhydrase: LQ777_14625.
  L-Cystine => Thiocysteine. L-Cystine + H2O <=> Pyruvate + Ammonia + Thiocysteine (R02408, EC 4.4.1.1). Catalysed by cystathionine gamma-lyase: LQ777_00555.
  L-Serine => Dehydroalanine. L-Serine <=> Dehydroalanine + H2O (R00590, EC 4.3.1.17). Catalysed by L-serine dehydratase: LQ777_06025.
  O-Phospho-L-serine <=> 3-Phosphonooxypyruvate. O-Phospho-L-serine + 2-Oxoglutarate <=> 3-Phosphonooxypyruvate + L-Glutamate (R04173, EC 2.6.1.52). Catalysed by phosphoserine aminotransferase: LQ777_08505, LQ777_17130.
  3-Phosphonooxypyruvate <=> 3-Phospho-D-glycerate. 3-Phospho-D-glycerate + NAD+ <=> 3-Phosphonooxypyruvate + NADH + H+ (R01513, EC 1.1.1.95). Catalysed by D-3-phosphoglycerate dehydrogenase / 2-oxoglutarate reductase: LQ777_07195, serA (LQ777_17125).
  O-Phospho-L-serine => L-Cysteine. O-Phospho-L-serine + Hydrogen sulfide <=> L-Cysteine + Orthophosphate (R07274, EC 2.5.1.47). Catalysed by cysteine synthase: cysK, LQ777_24265.
  O-Acetyl-L-serine => S-Sulfo-L-cysteine. O-Acetyl-L-serine + Thiosulfate <=> S-Sulfo-L-cysteine + Acetate (R03132, EC 2.5.1.144). Catalysed by S-sulfo-L-cysteine synthase (O-acetyl-L-serine-dependent): cysM (LQ777_01695).
  L-Methionine S-oxide => L-Methionine. L-Methionine + Thioredoxin disulfide + H2O <=> L-Methionine S-oxide + Thioredoxin (R02025, EC 1.8.4.14). Catalysed by L-methionine (R)-S-oxide reductase: LQ777_00780.
  (2R)-3-Sulfolactate <=> 3-Sulfopyruvate. (2R)-3-Sulfolactate + NAD+ <=> 3-Sulfopyruvate + NADH + H+ (R07136, EC 1.1.1.37). Catalysed by malate dehydrogenase: mdh (LQ777_03505).

[Compounds on the reference map, across all species]
S-Adenosyl-L-methionine; S-Adenosyl-L-homocysteine; Pyruvate; L-Alanine; L-Aspartate; Glutathione; Sulfate; L-Serine; L-Methionine; Sulfite; L-Cysteine; 2-Oxobutanoate; L-Homocysteine; 5'-Methylthioadenosine; 3-Phospho-D-glycerate; L-Homoserine; Hydrogen sulfide; Methanethiol; L-Aspartate 4-semialdehyde; L-Cystine; L-Cysteate; 3-Sulfino-L-alanine; D-Cysteine; Mercaptopyruvate; O-Acetyl-L-serine; O-Phospho-L-serine; O-Acetyl-L-homoserine; O-Phospho-L-homoserine; O-Succinyl-L-homoserine; S-Adenosylmethioninamine; 4-Methylthio-2-oxobutanoic acid; 1-Aminocyclopropane-1-carboxylate; L-Homocystine; Thiocysteine; Dehydroalanine; L-Cystathionine; (S)-2-Aminobutanoate; L-Methionine S-oxide; 4-Phospho-L-aspartate; 5-Methylthio-D-ribose; N-Formylmethionine; 3-Phosphonooxypyruvate; S-Inosyl-L-homocysteine; S-Ribosyl-L-homocysteine; S-Methyl-5-thio-D-ribose 1-phosphate; S-Methyl-5-thio-D-ribulose 1-phosphate; Nicotianamine; Aminoacyl-L-methionine; S-Glutathionyl-L-cysteine; 3-Sulfinylpyruvate; 3-Sulfopyruvate; 3-Mercaptolactate; S-Sulfo-L-cysteine; Ethylene; 3-(Methylthio)propanoate; Sulfur dioxide; 1-Deoxy-D-xylulose 5-phosphate; HSO3-; (S)-3-Sulfolactate; (2R)-3-Sulfolactate; 1,2-Dihydroxy-5-(methylthio)pent-1-en-3-one; 2,3-Diketo-5-methylthiopentyl-1-phosphate; 2-Hydroxy-3-keto-5-methylthiopentenyl-1-phosphate; N-Acyl-L-homoserine lactone; 5'-S-Methyl-5'-thioinosine; gamma-L-Glutamyl-L-2-aminobutyrate; Ophthalmate; S-Methyl-1-thio-D-xylulose 5-phosphate

[Modules complete in this genome]
  Cysteine biosynthesis, serine => cysteine (M00021)
  Methionine degradation (M00035)
  Cysteine biosynthesis, homocysteine + serine => cysteine (M00338)

[Related pathways]
  Glycolysis / Gluconeogenesis; Alanine, aspartate and glutamate metabolism; Glycine, serine and threonine metabolism; Valine, leucine and isoleucine biosynthesis; Taurine and hypotaurine metabolism; Glutathione metabolism; Pyruvate metabolism; Propanoate metabolism; Pantothenate and CoA biosynthesis; Terpenoid backbone biosynthesis; Sulfur metabolism
